Cobalamin transport and metabolism - Bacterioplanoides sp. SCSIO 12839
KEGG pathway bacz04980
Organism: Bacterioplanoides sp. SCSIO 12839 (Prokaryotes > Bacteria > other Gammaproteobacteria > Bacterioplanoides)
Derived from the reference map by orthology, which does not show that the pathway is active here.
Only part of this genome's gene assignments is listed here.
Class: Organismal Systems > Digestive system

Interactions and regulation (reference wiring, genes placed by orthology)
Key: -> activation, -| inhibition, => induced expression, =| repressed expression, --- binding, -+- dissociation, ..> indirect effect, -/- lost interaction, ... state change.
KFF03_03800 [MMAB] -> Cob(II)alamin (binding/association)
Cobamide coenzyme -> scpA
Cobamide coenzyme --- meaB
meaB --- scpA

Genes
metH (KFF03_09350): methionine synthase [K00548; EC 2.1.1.13]
KFF03_03800: cob(I)yrinic acid a,c-diamide adenosyltransferase [K00798; EC 2.5.1.17]
scpA (KFF03_09395): methylmalonyl-CoA mutase [K01847; EC 5.4.99.2]
meaB (KFF03_09390): GTPase [K07588; EC 3.6.5.-]
